EMBL GEMs Psychroserpens damuponensis JCM 17632: Aromatic Compound degradation
Organism: Psychroserpens damuponensis JCM 17632
7 reactions and 2 genes.
The model file names no subsystems; reactions are grouped by the subsystem or pathway that their identifiers have in BiGG, VMH, KEGG or MetaCyc, so a group may be only a fragment of its pathway.

reaction | equation | compartment | EC | gene rule | PMID
3-hydroxypimeloyl-CoA dehydrogenase | NAD+ + 3-Hydroxypimelyl-CoA <-> H+ + NADH + 3-Oxopimeloyl-CoA | cytosol | 1.1.1.35 | WP_040279994.1 | -
Oxopimelylcoa:glutarylcoa acyltransferase | CoA + 3-Oxopimeloyl-CoA <-> Acetyl-CoA + 5 H+ + Glutaryl-CoA | cytosol | 2.3.1.16 | WP_040281181.1 | -
Benzoylsuccinyl-CoA thiolase | CoA + 4 H+ + O-Succinylbenzoyl-CoA <-> Succinyl-CoA + Benzoyl-CoA | cytosol | - | - | -
BenzoylCoA reductase (Ech associated, periplasm) 6 protons | 6 H+ [periplasm] + Benzoyl-CoA [cytosol] + Ferredoxin (reduced form 4:2) [cytosol] <-> 4 H+ [cytosol] + Cyclohexa-1,5-dienecarbonyl-CoA [cytosol] + Ferredoxin (oxidized form 4:2) [cytosol] | several | - | - | -
Cyclohexa-1,5-dienecarbonyl-CoA hydro-lyase | H2O + Cyclohexa-1,5-dienecarbonyl-CoA <-> 6-Hydroxycyclohex-1-ene-1-carboxyl-CoA | cytosol | 4.2.1.100 | - | -
6-hydroxycyclohex-1-ene-1-carbonyl CoA dehydrogenase | NAD+ + 6-Hydroxycyclohex-1-ene-1-carboxyl-CoA <-> 5 H+ + NADH + 6-oxocyclohex-1-ene-1-carboxyl-CoA | cytosol | 1.1.1.368 | - | -
6-oxo-cyclohex-1-ene-carbonyl-CoA hydrolase | 3-Hydroxypimelyl-CoA -> 4 H+ + 2 H2O + 6-oxocyclohex-1-ene-1-carboxyl-CoA | cytosol | 3.7.1.21 | - | -

Genes: WP_040279994.1, WP_040281181.1